AGORA2 Bacillus sonorensis L12: Unassigned
Organism: Bacillus sonorensis L12
5 reactions and 3 genes.

1. Propanoate:CoA ligase (AMP-forming) irreversible (r0318i)
   ATP + H+ + Propionate -> Propinol adenylate + Diphosphate  (cytosol)
   Genes: g.31657.CDS.2862

2. Propinol Adenylate:Coa Ligase (AMP-Forming) Ec:6.2.1.17 Ec:6.2.1.1 (r0220)
   Propinol adenylate + CoA <-> AMP + H+ + Propanoyl-CoA  (cytosol)
   Genes: g.31657.CDS.2862

3. ATP:(R)-Glycerate 3-Phosphotransferase Ec:2.7.1.31 (r0339)
   ATP + D-glycerate -> 3-Phospho-D-glycerate + ADP + H+  (cytosol)
   Genes: g.31657.CDS.4204

4. Isocitrate:NADP+ Oxidoreductase (Decarboxylating) Ec:1.1.1.42 (r0422)
   Isocitrate + NADP+ <-> oxalatosuccinate(3-) + H+ + NADPH  (cytosol)
   Genes: g.31657.CDS.2753

5. Oxalosuccinate:NADP+ Oxidoreductase (Decarboxylating) Ec:1.1.1.42 (r0082)
   oxalatosuccinate(3-) + H+ -> 2-Oxoglutarate + CO2  (cytosol)
   Genes: g.31657.CDS.2753